Initiation of Nuclear Envelope (NE) Reformation

Organism: Xenopus tropicalis
Source: Reactome R-XTR-2995383

Inferred computationally, by protein orthology, from the curated human pathway; names of forms and residue numbers follow that pathway's proteins.

Part of: Nuclear Envelope (NE) Reassembly

Evidence (PubMed): 23498932, 28841419, 18628300

Steps, following the curated links (steps without a link are placed after those that make their inputs):

1. ANKLE2 binds PP2A
Equation: PP2A (Aalpha:B55alpha:Calpha) [cytosol] + ANKLE2 [endoplasmic reticulum membrane] -> ANKLE2:PP2A [endoplasmic reticulum membrane]
Where:
  PP2A (Aalpha:B55alpha:Calpha) = complex of ppp2r2a, ppp2r1a, PPP2CA
  ANKLE2:PP2A = complex of PP2A (Aalpha:B55alpha:Calpha), ANKLE2
Evidence (PubMed): 22770216
Next: step 2

2. PP2A dephosphorylates BANF1
Equation: 6 H2O + p-T2,T3,S4-BANF1 -> BANF1 + 6 Pi
Takes place in: cytosol
Catalyst: ANKLE2:PP2A [endoplasmic reticulum membrane], protein serine/threonine phosphatase activity (active unit: PP2A (Aalpha:B55alpha:Calpha)) (EC 3.1.3.16)
Where:
  p-T2,T3,S4-BANF1 = complex of 2 Ghost homologue of p-T2,T3,S4-BANF1
  BANF1 = complex of 2 Ghost homologue of BANF1
Evidence (PubMed): 20711181, 22770216
Next: step 3

3. BANF1 binds chromatin, EMD/TMPO/LEMD3/LEMD2 and lamins
Equation: EMD/ TMPO/ LEMD3/ LEMD2 [nuclear envelope] + BANF1 [cytosol] + Chromatin [chromosome] + Lamin dimers [cytosol] -> EMD/TMPO/LEMD3/LEMD2:Lamin filaments:BANF1:Chromatin [nuclear envelope]
Where:
  EMD/ TMPO/ LEMD3/ LEMD2 = any of EMD, rbm39(1-911)
  Chromatin = any of Sister Centromere, Sister Chromatid
  Lamin dimers = any of Lamin C dimer, Lamin A dimer, Lamin B1 dimer
  Lamin C dimer = complex of 2 LMNA-2
  Lamin A dimer = complex of 2 LMNA-1
  Lamin B1 dimer = complex of 2 LMNB1
  EMD/TMPO/LEMD3/LEMD2:Lamin filaments:BANF1:Chromatin = complex of EMD/ TMPO/ LEMD3/ LEMD2, BANF1, Chromatin, Lamin filaments
Evidence (PubMed): 27875273, 18628300, 19620630, 22770216

4. CDK1 phosphorylates LBR
Equation: 2 ATP [cytosol] + LBR [nuclear envelope] -> 2 ADP [cytosol] + phospho-lbr [nuclear envelope]
Catalyst: CCNB1,CCNB2:p-T161-CDK1 [cytosol], cyclin-dependent protein serine/threonine kinase activity (EC 2.7.11.22)
Where:
  phospho-lbr: with O-phospho-L-serine at 71, O-phospho-L-serine at 86
  CCNB1,CCNB2:p-T161-CDK1 = any of CCNB1:p-T161-CDK1, CCNB2:p-T161-CDK1
  CCNB1:p-T161-CDK1 = complex of ccnb1.2, p-T161-CDK1 (cdk1)
  p-T161-CDK1 (cdk1): with O-phospho-L-threonine at 161
  CCNB2:p-T161-CDK1 = complex of p-T161-CDK1 (cdk1), CCNB2
Evidence (PubMed): 21795390
Next: step 5

5. LBR binds KPNB1
Equation: phospho-lbr [nuclear envelope] + KPNB1 [cytosol] -> p-S71,S86-LBR:KPNB1 [nuclear envelope]
Where:
  p-S71,S86-LBR:KPNB1 = complex of phospho-lbr, KPNB1
Evidence (PubMed): 20576617, 21795390

6. ANKLE2 binds VRK1,(VRK2)
Equation: VRK1 [cytosol] + ANKLE2 [endoplasmic reticulum membrane] -> ANKLE2:VRK1/VRK2 [endoplasmic reticulum membrane]
Where:
  ANKLE2:VRK1/VRK2 = complex of VRK1, ANKLE2
Evidence (PubMed): 22770216

Genes (14): ankle2, ccnb1.2, ccnb2, cdk1, emd, kpnb1, lbr, lmna, lmnb1, ppp2ca, ppp2r1a, ppp2r2a, rbm39, vrk1